One subsystem of EMBL GEMs Mycobacterium parmense DSM 44553, a genome-scale metabolic model of Mycobacterium parmense DSM 44553: 14 reactions and 8 genes.
The model file names no subsystems; reactions are grouped by the subsystem or pathway that their identifiers have in BiGG, VMH, KEGG or MetaCyc, so a group may be only a fragment of its pathway.

1. D-alanine-D-alanine dipeptidase, EC 3.4.13.22
   D-Alanyl-D-alanine + H2O → 2 D-Alanine  (cytosol)
   Genes: WP_085270271.1 or WP_085270901.1

2. Murein D,D-endopeptidase (murein4px4p) (periplasm)
   H2O + Two disacharide linked murein units, tetrapeptide corsslinked tetrapeptide (A2pm->D-ala) (middle of chain) → Two linked disacharide tetrapeptide murein units (uncrosslinked, middle of chain)  (periplasm)
   Genes: WP_085267353.1

3. Murein D,D-endopeptidase (murein5px4p) (periplasm)
   H2O + Two disacharide linked murein units, pentapeptide crosslinked tetrapeptide (A2pm->D-ala) (middle of chain) → Two linked disacharide pentapeptide and tetrapeptide murein units (uncrosslinked, middle of chain)  (periplasm)
   Genes: WP_085267353.1

4. Murein L,D-endopeptidase (murein5px3p) (periplasm)
   H2O + Two disacharide linked murein units, pentapeptide corsslinked tripeptide (A2pm->A2pm) (middle of chain) → Two linked disacharide pentapeptide and tripeptide murein units (uncrosslinked, middle of chain)  (periplasm)
   Genes: WP_085267434.1 or WP_085270117.1 or WP_085271959.1

5. Murein lytic transglycosylase (murein4p3p) (periplasm)
   Two linked disacharide tetrapeptide and tripeptide murein units (uncrosslinked, middle of chain) → N-Acetyl-D-glucosamine(anhydrous)N-Acetylmuramyl-tripeptide + N-Acetyl-D-glucosamine(anhydrous)N-Acetylmuramyl-tetrapeptide  (periplasm)

6. N-Acetyl-D-glucosamine(anhydrous)N-Acetylmuramyl-tripeptide amidase (periplasm)
   N-Acetyl-D-glucosamine(anhydrous)N-Acetylmuramyl-tripeptide + H2O → L-alanine-D-glutamate-meso-2,6-diaminoheptanedioate + N-Acetyl-D-glucosamine(anhydrous)N-Acetylmuramic acid  (periplasm)
   Genes: WP_085270391.1

7. GlcNAc-anhMurNAc tripeptide transport in via proton symport (periplasm)
   N-Acetyl-D-glucosamine(anhydrous)N-Acetylmuramyl-tripeptide [periplasm] + H+ [periplasm] → N-Acetyl-D-glucosamine(anhydrous)N-Acetylmuramyl-tripeptide [cytosol] + H+ [cytosol]

8. N-Acetyl-D-glucosamine(anhydrous)N-Acetylmuramyl-tripeptide beta -1,4-N-acetylglucosaminidase
   N-Acetyl-D-glucosamine(anhydrous)N-Acetylmuramyl-tripeptide + H2O → N-Acetyl-D-glucosamine + 1,6-anhydrous-N-Acetylmuramyl-tripeptide  (cytosol)
   Genes: WP_085271434.1

9. N-acetylglucosamine kinase, EC 2.7.1.59
   N-Acetyl-D-glucosamine + ATP → N-Acetyl-D-glucosamine 6-phosphate + ADP + H+  (cytosol)

10. Anhydrous-N-Acetylmuramyl-tripeptide amidase
   1,6-anhydrous-N-Acetylmuramyl-tripeptide + H2O → L-alanine-D-glutamate-meso-2,6-diaminoheptanedioate + 1,6-anhydrous-N-Acetylmuramate  (cytosol)
   Genes: WP_085270391.1

11. UDP-N-acetylmuramate:L-alanyl-gamma-D-glutamyl-meso-diaminopimelate ligase
   L-alanine-D-glutamate-meso-2,6-diaminoheptanedioate + ATP + UDP-N-acetylmuramate → ADP + H+ + Phosphate + UDP-N-acetylmuramoyl-L-alanyl-D-gamma-glutamyl-meso-2,6-diaminopimelate  (cytosol)

12. 1,6-anhydrous-N-Acetylmuramate kinase
   1,6-anhydrous-N-Acetylmuramate + ATP + H2O → N-acetylmuramate 6-phosphate + ADP + H+  (cytosol)

13. N-Acetyl-D-glucosamine(anhydrous)N-Acetylmuramyl-tetrapeptide amidase (periplasm)
   N-Acetyl-D-glucosamine(anhydrous)N-Acetylmuramyl-tetrapeptide + H2O → L-alanine-D-glutamate-meso-2,6-diaminoheptanedioate-D-alanine + N-Acetyl-D-glucosamine(anhydrous)N-Acetylmuramic acid  (periplasm)
   Genes: WP_085270391.1

14. Murein lytic transglycosylase (murein3p3p) (periplasm)
   Two linked disacharide tripeptide murein units (uncrosslinked, middle of chain) → 2 N-Acetyl-D-glucosamine(anhydrous)N-Acetylmuramyl-tripeptide  (periplasm)

Subsystem: Murein Recycling